Organism: Escherichia coli (strain MS 21-1)
Category: Metabolite Pathway / Metabolic
Propagated by homology from SMP0002044

## Reactions among these elements
1. Glucosamine 6-phosphate => D-glucosamine 6-phosphate

## Proteins
D-galactonate dehydratase; Pyruvate dehydrogenase

## Genes in the diagram
rspA

## Compounds and other labels in the diagram
Acetic acid; Adenosine diphosphate; Adenosine triphosphate; Ammonium; D-glucosamine 6-phosphate; Glucosamine 6-phosphate; Hydrogen Ion; N-Acetyl-D-Glucosamine 6-Phosphate; N-Acetyl-D-mannosamine 6-phosphate; N-Acetylmannosamine; N-Acetylneuraminic acid; Pyruvic acid; Water; β-D-fructofuranose 6-phosphate

## Summary
The degradation of N-acetylneuraminate begins with its incorporation into the cytosol through a hydrogen symporter. Once inside the cytosol it is degraded by a N-acetylneuraminate lyase resulting in a release of a pyruvic acid and N-acetymannosamine. The latter compound is phosphorylated by an ATP driven N-Acetylmannosamine kinase resulting in the release of an ADP, a hydrogen ion and a N-Acetyl-D-mannosamine 6-phosphate. This phosphorylated compound is then metabolized by a putative N-acetylmannosamine-6-phosphate 2-epimerase resulting in the release of a N-Acetyl-D-glucosamine 6-phosphate. This compound is then deacetylated through a N-acetylglucosamine-6-phosphate deacetylase resulting in the release of an Acetic acid and a glucosamine 6-phosphate This compound can then be deaminated through a glucosamine-6-phosphate deaminase resulting in the release of an ammonium and a beta-D-fructofuranose 6-phosphate which can then be incorporated into the glycolysis pathway.

Pathway: N-Acetylneuraminate, N-Acetylmannosamine, and N-Acetylglucosamine Degradation (SMP0468973)